UDP-β-L-arabinose biosynthesis I (from UDP-α-D-xylose)

Organism: Brassica oleracea var. capitata
Source: Boleracea_capitataCyc enzyme list, placed on PMN pathways by enzyme name (computationally predicted pathway/genome database)

Identifier: PWY-63
Synonyms: UDP-L-arabinose biosynthesis (de novo synthesis); UDP-L-arabinose biosynthesis I (from UDP-xylose)
Pathway class: UDP-sugar Biosynthesis
Part of: UDP-sugars interconversion
Linked pathways: UDP-α-D-xylose -> UDP-α-D-xylose biosynthesis
Evidence in the reference record: computational

Summary (from the reference record of this pathway):
General Information: L-Arabinose, the 4-epimer of D-xylose, is a monosaccharide found primarily in plants. It is mainly present in cell wall polymers such as pectic (rhamnogalacturonan I, rhamnogalacturonan II) and hemicellulosic (xylan, xyloglucan) components, as well as in the glycosyl-moieties of proteins such as arabinogalactan proteins and extensions [PMID 10517829, 10640355]. Although little is known of the incorporation of arabinose into these polymers or the contribution of the arabinosyl-substituents to the functions of the wall polymers, it has been demonstrated that arabinose-containing polymers are derived from UDP-L-arabinose, the activated sugar used by arabinosyltransferases. The formation of UDP-L-arabinose occurs via two routes: a) the de novo synthesis route (this pathway) involves the epimerisation of UDP-D-xylose by a UDP-D-xylose 4-epimerase, and b) a salvage pathway leading to the formation of UDP-L-arabinose from free arabinose (UDP-β-L-arabinose biosynthesis II (from β-L-arabinose)). Key Notes on the Enzymes: Few UDP-D-xylose 4-epimerases have been described in the literature although this enzymatic activity has been described for several plants [PMID 192218, 192219, 13821949, 5483919]. One has been purified from wheat germ extract. When the enzymatic activity of this enzyme was tested, the reversible conversion of UDP-L-arabinose (UDP-L-Ara) to UDP-D-xylose (UDP-D-Xyl) was achieved with an equilibrium constant of 1.25 [PMID 5483919]. More recently, the Arabidopsis thaliana MUR4 mutant was described which was shown to be affected in its ability to epimerize UDP-D-Xyl to UDP-L-Ara [PMID 10517829, 12566589]. Although the MUR4 protein was expressed in transgenic yeast cells and shown to possess UDP-D-xylose 4-epimerase activity, the corresponding enzyme has not yet been fully purified. Important Note: In cell wall the majority of arabinose is in a furanose, not pyranose, configuration.

Reaction steps:
1. UDP-α-D-xylose <=> UDP-β-L-arabinopyranose (EC 5.1.3.5; UDP-ARABINOSE-4-EPIMERASE-RXN)
   enzyme: UDP-xylose 4-epimerase, encoded by Bol029129, Bol027393, Bol011925, Bol006810, Bol006375, Bol018623, Bol042139, Bol028352, Bol009597

Genes (9): Bol029129, Bol027393, Bol011925, Bol006810, Bol006375, Bol018623, Bol042139, Bol028352, Bol009597
